Fatty acid biosynthesis in Candidatus Profftella armatura (Diaphorina cf. continua)

Class: Lipid metabolism. Proteins placed by automatic annotation (unreviewed entries).

Other members. Genes: accB (PADco_0640, A0A7R6VYQ7)
